EMBL GEMs Nocardia cummidelens NBRC 100378: Lipopolysaccharide Biosynthesis / Recycling
Organism: Nocardia cummidelens NBRC 100378
4 reactions.
The model file names no subsystems; reactions are grouped by the subsystem or pathway that their identifiers have in BiGG, VMH, KEGG or MetaCyc, so a group may be only a fragment of its pathway.

- Undecaprenyl phosphate + UDPgalactose -> UMP + Undecaprenyl-diphosphate-galactose in the cytosol. Galactosyltransferase LPS O antigen biosynthesis, no gene assigned.
- DTDP-L-rhamnose + Undecaprenyl-diphosphate-galactose -> DTDP + H+ + Undecaprenyl-diphosphate-galactose-rhamnose in the cytosol. Rhamnosyl transferase LPS O antigen biosynthesis, no gene assigned.
- GDP-D-mannose + Undecaprenyl-diphosphate-galactose-rhamnose -> GDP + H+ + Undecaprenyl-diphosphate-galactose-rhamnose-mannose in the cytosol. Mannosyl transferase LPS O antigen biosynthesis, no gene assigned.
- Undecaprenyl-diphosphate-galactose-rhamnose-mannose + CDP-abequose -> CDP + H+ + Undecaprenyl diphosphate galactose-rhamnose-mannose-abequose in the cytosol. Abequosyl transferase LPS O antigen biosynthesis, no gene assigned.